A KEGG organism pathway
Organism: Flavobacterium crocinum (Prokaryotes > Bacteria > Bacteroidota > Flavobacterium)
Genes are placed on KEGG's reference pathway by orthology. The organism may not use every step.

## Reactions
- Glycerone phosphate => D-Glyceraldehyde 3-phosphate. D-Glyceraldehyde 3-phosphate <=> Glycerone phosphate (R01015, EC 5.3.1.1). Catalysed by triosephosphate isomerase (TIM): HYN56_14515.
- myo-Inositol => D-Glucuronate. myo-Inositol + Oxygen <=> D-Glucuronate + H2O (R01184, EC 1.13.99.1). Catalysed by inositol oxygenase: HYN56_21555.
- Phytic acid => D-myo-Inositol 1,2,4,5,6-pentakisphosphate. Phytic acid + H2O <=> D-myo-Inositol 1,2,4,5,6-pentakisphosphate + Orthophosphate (R03371, EC 3.1.3.8). Catalysed by 3-phytase: HYN56_07070.

Name of this pathway: Inositol phosphate metabolism - Flavobacterium crocinum
KEGG pathway fcr00562
Class: Metabolism > Carbohydrate metabolism
